Organism: Drosophila melanogaster

Inferred computationally, by protein orthology, from the curated human pathway; names of forms and residue numbers follow that pathway's proteins.

Steps in order:

Reaction 1: BICRA, BICRAL and BRD9 bind SMARCC dimer:SMARCDs
Equation: BICRA + Brd7-9 + SMARCC dimer:SMARCDs => SMARCC dimer:SMARCDs:BICRAs:BRD9
Takes place in: nucleoplasm
Where:
  SMARCC dimer:SMARCDs = complex of Bap60(1-515), SMARCC dimers
  SMARCC dimers = any of SMARCC1 dimer, SMARCC1:SMARCC2 dimer, SMARCC2 dimer
  SMARCC1 dimer = complex of 2 mor(2-1105)
  SMARCC1:SMARCC2 dimer = complex of mor(1-1214), mor(2-1105)
  SMARCC2 dimer = complex of 2 mor(1-1214)
  SMARCC dimer:SMARCDs:BICRAs:BRD9 = complex of BICRA, Brd7-9, SMARCC dimer:SMARCDs
PMID: 29374058, 21555454, 30466442, 33053319, 26365797, 38135679, 30397315, 30343899, 22464331
Follows, from another pathway: SMARCC binds SMARCD; SMARCE1 and SMARCB1 bind SMARCC dimer:SMARCDs
Leads to: step 2

Reaction 2: SS18-containing ATPase complex binds SMARCC dimer:SMARCDs:BICRAs:BRD9
Equation: SMARCC dimer:SMARCDs:BICRAs:BRD9 + SS18 ATPase complex => ncBAF
Takes place in: nucleoplasm
Where:
  SS18 ATPase complex = complex of SS18 (CG10555), BCL7-like, SMARCA2,SMARCA4, Bap55, Act5C(1-375)
  SMARCA2,SMARCA4 = any of SMARCA2 (brm), SMARCA4 (brm)
  ncBAF = complex of SS18 ATPase complex, BICRA, Brd7-9, SMARCC dimer:SMARCDs
PMID: 38081975, 33053319, 32001526, 30343899

Members (9): Act5C, BCL7-like, Bap55, Bap60, Bicra, Brd7-9, CG10555, brm, mor

Pathway: Formation of the non-canonical BAF (ncBAF) complex
Reactome R-DME-9933947

Part of: SWI/SNF chromatin remodelers

PMID: 29374058, 30510198, 27376689, 33053319, 30397315, 30343899, 33143733